EMBL GEMs Mucilaginibacter lappiensis ATCC BAA 1855: Exchange and demand reactions
Organism: Mucilaginibacter lappiensis ATCC BAA 1855
150 reactions.

Boundary reactions, extracellular space, both ways: D-Glucose; H2O; 1,4-alpha-D-glucan; H+; 3,4-Dihydroxybenzoate; L-Leucine; 3 Hydroxyphenylacetic acid; 4-Hydroxybenzaldehyde; 4-Hydroxybenzoate; Chloride; L-Arabinose; Alpha-L-Arabinan (3 subunits); Acetaldehyde; Acetate; Choline; N-Acetylneuraminate; Phosphate; Adenosine; Inosine; Ammonium; 2-Oxoglutarate; L-Malate; D-Alanyl-D-alanine; L-Asparagine; L-Cysteine; L-Glutamine; L-Arginine; Cys-Gly; D Arabinose; Fe3+; L-Lysine; Ornithine; L-Aspartate; Arsenite; Arsenate; Potassium; Cellobiose; Methanol; Butyrate (n-C4:0); Benzaldehyde; Benzoate; Calcium; Choline sulfate; N,N'-diacetylchitobiose; Citrate; Magnesium; Mn2+; Co2+; Zinc; Succinate; Formate; CO2; Cu2+; Cu+; O2; L-Glutamate; Cytidine; Diacetyl; Deoxyadenosine; Deoxyinosine; Deoxycytidine; Dodecanoate (n-C12:0); Deoxyguanosine; Deoxyuridine; D-Galacturonate; Hexadecanoate (n-C16:0); Hexadecenoate (n-C16:1); Octadecanoate (n-C18:0); Octadecenoate (n-C18:1); Tetradecanoate (n-C14:0); Ethanolamine; Ethanol; H2; Fe2+; Enterochelin; Fe-enterobactin; D-Fructose; L-Fucose; Fumarate; D-Glucose 1-phosphate; Alpha-D-Galactose 1-phosphate; D-Galactose; Reduced glutathione; D-Gluconate; D Gluconate; D-Glucuronate; Beta-1,3/1,4-glucan (Barley, n=6, Glc beta1->3,4 Glc); Beta-1,3/1,4-glucan (Barley, n=4, Glc beta1->3,4 Glc); Glycerol 3-phosphate; Glycine betaine; Glycerol; 4-Amino-4-deoxy-L-arabinose modified core oligosaccharide lipid A (G. metallireducens, variant 1); Guanosine; Oxidized glutathione; Hydrogen peroxide; Guanine; Hydrogen sulfide; Protoheme; 4-Hydroxyphenylacetate; Hypoxanthine; Taurine; Isobutyrate; L-Isoleucine; Myo-Inositol; KDO(2)-lipid IV(A); Alpha L Arabinan; Lactose; KDO(2)-lipid (A); Laminaribiose; Laminarin (n=30 repeat units, beta -1,3 glc); L-Lyxose; Mannotetraose; Undecaprenyl diphosphate; Nitrite; Nitrate; Uridine; Oxaloacetate; Undecaprenyl diphosphate galactose-rhamnose-mannose-abequose-acetyl; Orotate; Propionate (n-C3:0); Putrescine; Pyruvate; L-Valine; Raffinose; Spermidine; L-Rhamnose; Salmochelin-S4-Fe-III; Salmochelin-S4; D-Sorbitol; Sulfite; Sulfur; Thymidine; Trimethylamine; Trimethylamine N-oxide; Toluene; Trehalose; Thiosulfate; Tetradecenoate (n-C14:1); Undecaprenyl phosphate; Xanthosine; Xylan (12 backbone units, 3 glcur side chain); Xylan (4 backbone units, 1 glcur side chain); Xylan (8 backbone units, 2 glcur side chain); Xylotriose; D-Xylose; Xylobiose.

Boundary reactions, cytosol, leaves the system: P-Cresol; 5'-deoxyribose; Lipoate (protein bound); Siroheme.